Pathway: Cobalamin transport and metabolism - Trichothermofontia sichuanensis
KEGG pathway tsz04980
Organism: Trichothermofontia sichuanensis (Prokaryotes > Bacteria > Cyanobacteriota > Trichothermofontia)
Genes are placed on KEGG's reference pathway by orthology. The organism may not use every step.
Class: Organismal Systems > Digestive system

## Interactions and regulation (reference wiring, genes placed by orthology)
* Key: -> activation, -| inhibition, => induced expression, =| repressed expression, --- binding, -+- dissociation, ..> indirect effect, -/- lost interaction, ... state change.
* OOK60_08250 [MMAB] -> Cob(II)alamin (binding/association)

## Genes
* OOK60_08250: P-loop NTPase family protein [K00798; EC 2.5.1.17]
* metH (OOK60_00440): methionine synthase [K00548; EC 2.1.1.13]
